Organism: Eucalyptus grandis
Source: MapMan bin assignment (PLAZA 5.0)

Genes assigned to this bin (1):
- LOC104445284 (DNA-directed RNA polymerase II subunit RPB2)

MapMan bin: RNA biosynthesis > DNA-dependent RNA polymerase (Pol) complexes > Pol II catalytic components > subunit 2
Identifier: 15.1.2.2
Parent bin: RNA biosynthesis > DNA-dependent RNA polymerase (Pol) complexes > Pol II catalytic components
